L-valine degradation in Novosphingobium taihuense

Class: Amino-acid degradation. Proteins placed by automatic annotation (unreviewed entries).

Member: 3-hydroxyisobutyrate dehydrogenase (EC 1.1.1.31). Genes: GGR37_001377 (A0A7W7A9X6)
  3-hydroxy-2-methylpropanoate + NAD(+) = 2-methyl-3-oxopropanoate + NADH + H(+) [RHEA:17681]
